Organism: Punica granatum
Source: MapMan bin assignment (PLAZA 5.0)

Genes assigned to this bin (1):
- PGR042G0843

MapMan bin: Photosynthesis > photophosphorylation > ATP synthase complex > assembly > assembly factor (CGL160)
Identifier: 1.1.9.3.1
Parent bin: Photosynthesis > photophosphorylation > ATP synthase complex > assembly
